(aminomethyl)phosphonate degradation in Fistulifera solaris
Subsystem of 16bestgem Fistulifera solaris, a genome-scale metabolic model of Fistulifera solaris. It holds 3 reactions and 20 genes.

- adenine + 5-phospho-α-D-ribose 1-diphosphate => AMP + diphosphate in the cytosol. adenine phosphoribosyltransferase, encoded by (FisN_19Lh184 and FisN_19Hh184) or (FisN_21Hh220 and FisN_21Lh220).
- H2O + diphosphate => H+ + 2 phosphate in the cytosol. inorganic pyrophosphatase, encoded by (FisN_12Lh020 and FisN_12Hh020) or (FisN_17Lh083 and FisN_17Hh083) or (FisN_13Lh121 and FisN_13Hh121) or (FisN_3Hh160 and FisN_3Lh160) or (FisN_5Lh438 and FisN_5Hh438) or (FisN_5Hh192 and FisN_5Lh192) or (FisN_18Hh153 and FisN_18Lh153).
- H2O + 5-phospho-α-D-ribose 1,2-cyclic phosphate => H+ + α-D-ribose 1,5-bisphosphate in the cytosol. phosphoribosyl 1,2-cyclic phosphodiesterase, encoded by FisN_4Hh073 and FisN_4Lh073.